Organism: Acinetobacter baumannii. Proteins placed by automatic annotation (unreviewed entries).

Sub-pathway: L-alanine and anthranilate from L-kynurenine
Step 1 of 1: kynureninase (EC 3.7.1.3). Genes: kynU (ABUW_1756, A0A0D5YGS8)
  L-kynurenine + H2O = anthranilate + L-alanine + H(+) [RHEA:16813]
  3-hydroxy-L-kynurenine + H2O = 3-hydroxyanthranilate + L-alanine + H(+) [RHEA:25143]

Pathway: L-kynurenine degradation (amino-acid degradation) in Acinetobacter baumannii.
